Pathway: Cyanoamino acid metabolism - Candidatus Endoriftia persephonae
KEGG pathway eps00460
Organism: Candidatus Endoriftia persephonae (Prokaryotes > Bacteria > other Gammaproteobacteria > Endoriftia)
The steps and any description are KEGG's general ones. This genome's genes are matched to them by orthology.
Only part of this genome's gene assignments is listed here.
Class: Metabolism > Metabolism of other amino acids

Reactions:
* Glycine <=> L-Serine. 5,10-Methylenetetrahydrofolate + Glycine + H2O <=> Tetrahydrofolate + L-Serine (R00945, EC 2.1.2.1). Catalysed by glycine hydroxymethyltransferase: L0Y14_08700.
